Lipopolysaccharide biosynthesis in Methanosarcina mazei S-6
Subsystem of KBase model GCF_000970205.1, a genome-scale metabolic model of Methanosarcina mazei S-6. It holds 18 reactions.
The model file names no subsystems; reactions are grouped by the subsystem or pathway that their identifiers have in BiGG, VMH, KEGG or MetaCyc, so a group may be only a fragment of its pathway.

1. D-glycero-beta-D-manno-heptose-7-phosphate aldose-ketose-isomerase, EC 5.3.1.28
   Sedoheptulose7-phosphate -> D-Glycero-D-manno-heptose7-phosphate  (cytosol)

2. ATP:D-glycero-beta-D-manno-heptose 7-phosphate 1-phosphotransferase, EC 2.7.1.167
   ATP + D-Glycero-D-manno-heptose7-phosphate -> ADP + H+ + D-Glycero-D-manno-heptose1-7-bisphosphate  (cytosol)

3. D-glycero-beta-D-manno-heptose 1,7-bisphosphate 7-phosphohydrolase, EC 3.1.3.82
   H2O + D-Glycero-D-manno-heptose1-7-bisphosphate -> Phosphate + D-Glycero-D-manno-heptose1-phosphate  (cytosol)

4. ATP:D-glycero-beta-D-manno-heptose 1-phosphate adenylyltransferase, EC 2.7.7.70
   ATP + D-Glycero-D-manno-heptose1-phosphate -> PPi + ADP-D-glycero-D-manno-heptose  (cytosol)

5. ADP-D-glycero-D-manno-heptose 6-epimerase, EC 5.1.3.20
   ADP-D-glycero-D-manno-heptose -> ADP-L-glycero-D-manno-heptose  (cytosol)

6. (R)-3-Hydroxytetradecanoly-[acyl-carrier-protein]:UDP-N-acetyl-glucosamine 3-O-(3-hydroxytetradecanoyl)transferase, EC 2.3.1.129
   UDP-N-acetylglucosamine + H+ + HMA -> UDP-3-O-(beta-hydroxymyristoyl)-N-acetylglucosamine + ACP  (cytosol)

7. UDP-3-O-[(3R)-3-hydroxymyristoyl]-N-acetylglucosamine amidohydrolase, EC 3.5.1.108
   H2O + UDP-3-O-(beta-hydroxymyristoyl)-N-acetylglucosamine -> Acetate + UDP-3-O-(beta-hydroxymyristoyl)-D-glucosamine  (cytosol)

8. (3R)-3-hydroxymyristoyl-[acyl-carrier protein]:UDP-3-O-[(3R)-3-hydroxymyristoyl]-alpha-D-glucosamine N-acetyltransferase, EC 2.3.1.191
   UDP-3-O-(beta-hydroxymyristoyl)-D-glucosamine + HMA -> UDP-2,3-bis(3-hydroxytetradecanoyl)glucosamine + ACP  (cytosol)

9. UDP-2,3-bis(3-hydroxytetradecanoyl)glucosamine:2,3-bis-(3-hydroxytetradecanoyl)-alpha-D-glucosaminyl-1-phosphate 2,3-bis(3-hydroxytetradecanoyl)-glucosaminyltransferase, EC 2.4.1.182
   UDP-2,3-bis(3-hydroxytetradecanoyl)glucosamine + Lipid X -> UDP + Lipid A disaccharide  (cytosol)

10. ATP:2,3,2',3'-tetrakis(3-hydroxytetradecanoyl)-D-glucosaminyl-beta-D-1,6-glucosaminyl-alpha-phosphate 4-O'-phosphotransferase, EC 2.7.1.130
   ATP + Lipid A disaccharide -> ADP + H+ + Lipid IV(A)  (cytosol)

11. CMP-3-deoxy-D-manno-oct-2-ulosonate:lipid IVA 3-deoxy-D-manno-oct-2-ulosonate transferase, EC 2.4.99.12
   CMP-KDO + Lipid IV(A) -> CMP + H+ + KDO-lipid IV(A)  (cytosol)

12. CMP-3-deoxy-D-manno-oct-2-ulosonate:(KDO)-lipid IVA 3-deoxy-D-manno-oct-2-ulosonate transferase, EC 2.4.99.13
   CMP-KDO + KDO-lipid IV(A) -> CMP + H+ + kdo2-lipid iva  (cytosol)

13. Endotoxin Synthesis (lauroyl transferase), EC 2.3.1.-, 2.3.1.241
   kdo2-lipid iva + Dodecanoyl-ACP -> Lauroyl-KDO2-lipid IV(A) + ACP  (cytosol)

14. Endotoxin Synthesis (myristoyl transferase), EC 2.3.1.-
   Lauroyl-KDO2-lipid IV(A) + Myristoyl-ACP -> kdo2-lipid a + ACP  (cytosol)

15. UDP-2,3-bis[(3R)-3-hydroxymyristoyl]-alpha-D-glucosamine 2,3-bis[(3R)-3-hydroxymyristoyl]-beta-D-glucosaminyl 1-phosphate phosphohydrolase, EC 3.6.1.54
   H2O + UDP-2,3-bis(3-hydroxytetradecanoyl)glucosamine -> 2 H+ + UMP + Lipid X  (cytosol)

16. phosphoenolpyruvate:D-arabinose-5-phosphate C-(1-carboxyvinyl)transferase (phosphate-hydrolysing, 2-carboxy-2-oxoethyl-forming), EC 2.5.1.55, 4.1.2.16
   H2O + Phosphoenolpyruvate + D-Arabinose5-phosphate -> Phosphate + 3-Deoxy-D-manno-octulosonate8-phosphate  (cytosol)

17. 3-Deoxy-D-manno-octulosonate-8-phosphate 8-phosphohydrolase, EC 3.1.3.45
   H2O + 3-Deoxy-D-manno-octulosonate8-phosphate -> Phosphate + KDO  (cytosol)

18. CTP:3-deoxy-D-manno-octulosonate cytidylyltransferase, EC 2.7.7.38
   CTP + KDO -> PPi + H+ + CMP-KDO  (cytosol)